# Protein modification > lipidation > glycophosphatidylinositol (GPI) anchor addition > GPI pre-assembly > mannosyltransferase-I complex

Organism: Lonicera japonica
Source: MapMan bin assignment (PLAZA 5.0)

Protein modification > lipidation > glycophosphatidylinositol (GPI) anchor addition > GPI pre-assembly > mannosyltransferase-I complex > alpha-1,4-mannosyltransferase component PIG-M (1):
Lj2A487T63

Protein modification > lipidation > glycophosphatidylinositol (GPI) anchor addition > GPI pre-assembly > mannosyltransferase-I complex > stabilizing component PIG-X (1):
- Lj2A234G45

Identifier: 18.3.4.1.3
Parent bin: Protein modification > lipidation > glycophosphatidylinositol (GPI) anchor addition > GPI pre-assembly
Child terms with annotated genes: Protein modification > lipidation > glycophosphatidylinositol (GPI) anchor addition > GPI pre-assembly > mannosyltransferase-I complex > alpha-1,4-mannosyltransferase component PIG-M (1); Protein modification > lipidation > glycophosphatidylinositol (GPI) anchor addition > GPI pre-assembly > mannosyltransferase-I complex > stabilizing component PIG-X (1)
